Protein biosynthesis > ribosome biogenesis > rRNA biosynthesis > RNA helicase (ROK1)
Aquilegia oxysepala, MapMan bin assignment (PLAZA 5.0)

Identifier: 17.1.1.6
Parent bin: Protein biosynthesis > ribosome biogenesis > rRNA biosynthesis

Genes assigned to this bin (1):
- Aqoxy2G03226
